One subsystem of Gut microbiome atlas model msp_0776, a genome-scale metabolic model of unclassified Clostridiales Family XIII. Incertae Sedis (metagenomic species pangenome msp_0776): 14 reactions.
The model file names no subsystems; reactions are grouped by the subsystem or pathway that their identifiers have in BiGG, VMH, KEGG or MetaCyc, so a group may be only a fragment of its pathway.

1. 1-(5-Phospho-D-ribosyl)-ATP:pyrophosphate phosphoribosyl-transferase, EC 2.4.2.17
   ATP + PRPP → PPi + Phosphoribosyl-ATP  (cytosol)

2. Phosphoribosyl-ATP pyrophosphohydrolase, EC 3.6.1.31
   H2O + Phosphoribosyl-ATP → PPi + Phosphoribosyl-AMP  (cytosol)

3. 1-(5-phospho-D-ribosyl)-AMP 1,6-hydrolase, EC 3.5.4.19
   H2O + Phosphoribosyl-AMP ⇌ phosphoribosylformiminoaicar-phosphate  (cytosol)

4. N-(5'-Phospho-D-ribosylformimino)-5-amino-1-, EC 5.3.1.16
   phosphoribosylformiminoaicar-phosphate ⇌ phosphoribulosylformimino-AICAR-phosphate  (cytosol)

5. Imidazole-glycerol-3-phosphate synthase, EC 2.4.2.-, 4.1.3.-, 4.3.2.10
   L-Glutamine + phosphoribulosylformimino-AICAR-phosphate → L-Glutamate + H+ + D-erythro-imidazol-glycerol-phosphate + AICAR  (cytosol)

6. N-Formimino-L-glutamate formiminohydrolase, EC 3.5.3.8
   L-Glutamate + Formamide → H2O + N-Formimino-L-glutamate  (cytosol)

7. 5-Formiminotetrahydrofolate:L-glutamate N-formiminotransferase, EC 2.1.2.5
   L-Glutamate + 5-Formiminotetrahydrofolate ⇌ Tetrahydrofolate + N-Formimino-L-glutamate  (cytosol)

8. 5-Amino-2-oxopentanoate:2-oxoglutarate aminotransferase, EC 2.6.1.9
   2-Oxoglutarate + L-histidinol-phosphate ⇌ L-Glutamate + imidazole acetol-phosphate  (cytosol)

9. D-erythro-1-(Imidazol-4-yl)glycerol 3-phosphate hydro-lyase, EC 4.2.1.19
   D-erythro-imidazol-glycerol-phosphate → H2O + imidazole acetol-phosphate  (cytosol)

10. L-Histidine ammonia-lyase, EC 4.3.1.3
   L-Histidine ⇌ NH3 + Urocanate  (cytosol)

11. 4-imidazolone-5-propanoate amidohydrolase, EC 3.5.2.7
   H2O + 4-Imidazolone-5-propanoate → N-Formimino-L-glutamate  (cytosol)

12. 4,5-Dihydro-4-oxo-5-imidazolepropanoate hydro-lyase, EC 4.2.1.49
   4-Imidazolone-5-propanoate → H2O + Urocanate  (cytosol)

13. L-Histidinol-phosphate phosphohydrolase, EC 3.1.3.15
   H2O + L-histidinol-phosphate → Phosphate + H+ + L-Histidinol  (cytosol)

14. Imidazole acetaldehyde:NAD+ oxidoreductase, EC 1.2.1.3
   H2O + NAD + Imidazole acetaldehyde → NADH + 2 H+ + 4-Imidazoleacetate  (cytosol)

Subsystem: Histidine metabolism